Taurine and hypotaurine metabolism - Roseibium aggregatum
KEGG pathway ragg00430
Organism: Roseibium aggregatum (Prokaryotes > Bacteria > Alphaproteobacteria > Roseibium)
Derived from the reference map by orthology, which does not show that the pathway is active here.
Class: Metabolism > Metabolism of other amino acids

Phosphate acetyltransferase-acetate kinase pathway, acetyl-CoA => acetate (module M00579, complete in this genome):
1) Acetyl-CoA <=> Acetyl phosphate. Acetyl-CoA + Orthophosphate <=> CoA + Acetyl phosphate (R00230, EC 2.3.1.8). Catalysed by phosphate acetyltransferase: QUB73_24780.
2) Acetyl phosphate <=> Acetate. ATP + Acetate <=> ADP + Acetyl phosphate (R00315, EC 2.7.2.1). Catalysed by acetate kinase: QUB73_24785.

Further reactions:
L-Glutamate => 2-Oxoglutarate. L-Glutamate + NAD+ + H2O <=> 2-Oxoglutarate + Ammonia + NADH + H+ (R00243, EC 1.4.1.2). Catalysed by glutamate dehydrogenase: QUB73_02285.
Taurine => Sulfoacetaldehyde. Taurine + H2O + 2 Ferricytochrome c <=> Sulfoacetaldehyde + Ammonia + 2 Ferrocytochrome c + 2 H+ (R01685, EC 1.4.2.-). Catalysed by taurine dehydrogenase large subunit: QUB73_22420.
Taurine => 5-L-Glutamyl-taurine. (5-L-Glutamyl)-peptide + Taurine <=> Peptide + 5-L-Glutamyl-taurine (R01687, EC 2.3.2.2). Catalysed by gamma-glutamyltranspeptidase / glutathione hydrolase: QUB73_00895, ggt (QUB73_02465), ggt (QUB73_03480).
L-Alanine <=> Pyruvate. L-Alanine + NAD+ + H2O <=> Pyruvate + Ammonia + NADH + H+ (R00396, EC 1.4.1.1). Catalysed by alanine dehydrogenase: ald (QUB73_10350).

Modules complete in this genome:
Phosphate acetyltransferase-acetate kinase pathway, acetyl-CoA => acetate (M00579)
